# Vitamin B6 metabolism - Mycobacterium intracellulare MOTT-02
KEGG pathway mit00750
Organism: Mycobacterium intracellulare MOTT-02 (Prokaryotes > Bacteria > Actinomycetota > Mycobacterium)
Genes are placed on KEGG's reference pathway by orthology. The organism may not use every step.
Class: Metabolism > Metabolism of cofactors and vitamins

Reactions
  2-Oxo-3-hydroxy-4-phosphobutanoate <=> O-Phospho-4-hydroxy-L-threonine. O-Phospho-4-hydroxy-L-threonine + 2-Oxoglutarate <=> 2-Oxo-3-hydroxy-4-phosphobutanoate + L-Glutamate (R05085, EC 2.6.1.52). Catalysed by phosphoserine aminotransferase: OCO_08810.
  Pyridoxine phosphate => Pyridoxal phosphate. Pyridoxine phosphate + Oxygen <=> Hydrogen peroxide + Pyridoxal phosphate (R00278, EC 1.4.3.5). Catalysed by pyridoxamine 5'-phosphate oxidase: OCO_08870.
  D-Ribose 5-phosphate + D-Glyceraldehyde 3-phosphate + L-Glutamine => Pyridoxal phosphate. D-Ribose 5-phosphate + D-Glyceraldehyde 3-phosphate + L-Glutamine <=> Pyridoxal phosphate + L-Glutamate + 3 H2O + Orthophosphate (R10089, EC 4.3.3.6). Catalysed by pyridoxal 5'-phosphate synthase pdxS subunit: OCO_33220; pyridoxal 5'-phosphate synthase pdxT subunit: OCO_33200.
  O-Phospho-4-hydroxy-L-threonine => 4-Hydroxy-L-threonine. O-Phospho-4-hydroxy-L-threonine + H2O <=> 4-Hydroxy-L-threonine + Orthophosphate (R05086, EC 4.2.3.1). Catalysed by threonine synthase: OCO_15740.
  Pyridoxine <=> Pyridoxal. Pyridoxine + NADP+ <=> Pyridoxal + NADPH + H+ (R01708, EC 1.1.1.65). Catalysed by pyridoxine 4-dehydrogenase: OCO_38710, OCO_33320, OCO_44810.
  Pyridoxine <=> Pyridoxal. Pyridoxine + Oxygen <=> Pyridoxal + Hydrogen peroxide (R01711, EC 1.4.3.5). Catalysed by pyridoxamine 5'-phosphate oxidase: OCO_08870.
  Pyridoxamine phosphate => Pyridoxal phosphate. Pyridoxamine phosphate + H2O + Oxygen <=> Pyridoxal phosphate + Ammonia + Hydrogen peroxide (R00277, EC 1.4.3.5). Catalysed by pyridoxamine 5'-phosphate oxidase: OCO_08870.
  Pyridoxamine <=> Pyridoxal. Pyridoxamine + H2O + Oxygen <=> Pyridoxal + Ammonia + Hydrogen peroxide (R01710, EC 1.4.3.5). Catalysed by pyridoxamine 5'-phosphate oxidase: OCO_08870.

Modules complete in this genome
  Pyridoxal phosphate biosynthesis, R5P + glyceraldehyde-3P + glutamine => pyridoxal-P (M00916)
